Pathway: Histidine metabolism - Marinibacterium sp. SX1
KEGG pathway masx00340
Organism: Marinibacterium sp. SX1 (Prokaryotes > Bacteria > Alphaproteobacteria > Marinibacterium)
The steps and any description are KEGG's general ones. This genome's genes are matched to them by orthology.
Only part of this genome's gene assignments is listed here.
Class: Metabolism > Amino acid metabolism

[Reactions]
L-Histidinol => L-Histidinal. L-Histidinol + NAD+ <=> L-Histidinal + NADH + H+ (R03012, EC 1.1.1.23). Catalysed by histidinol dehydrogenase: hisD (ACK3BB_20085).
L-Histidinal => L-Histidine. L-Histidinal + H2O + NAD+ <=> L-Histidine + NADH + H+ (R01163, EC 1.1.1.23). Catalysed by histidinol dehydrogenase: hisD.
Urocanate => 4-Imidazolone-5-propanoate. 4-Imidazolone-5-propanoate <=> Urocanate + H2O (R02914, EC 4.2.1.49). Catalysed by urocanate hydratase: hutU (ACK3BB_24990).
